XMP biosynthesis via de novo pathway in Corynebacterium choanae

Class: Purine metabolism. Proteins placed by automatic annotation (unreviewed entries).

Sub-pathway: XMP from IMP
Step 1 of 1: IMP dehydrogenase (EC 1.1.1.205). Genes: guaB3 (CCHOA_09295, A0A3G6J8X0)
  IMP + NAD(+) + H2O = XMP + NADH + H(+) [RHEA:11708]
